MapMan bin: Cell wall organisation > sporopollenin > exine wall formation > exine patterning factor (DEX1)
Species: Saccharum spontaneum
Database: MapMan bin assignment (PLAZA 5.0)
Identifier: 21.8.3.1
Parent bin: Cell wall organisation > sporopollenin > exine wall formation

Genes assigned to this bin (3):
- Sspon.01G0031530-1A
- Sspon.01G0031530-2B
- Sspon.01G0031530-3D
